MapMan bin: Cytoskeleton organisation > microtubular network > microtubule Tubulin heterodimer formation > Augmin gamma-Tubulin Ring Complex recruiting complex > component AUG8
Species: Oropetium thomaeum
Database: MapMan bin assignment (PLAZA 5.0)
Identifier: 20.1.2.2.8
Parent bin: Cytoskeleton organisation > microtubular network > microtubule Tubulin heterodimer formation > Augmin gamma-Tubulin Ring Complex recruiting complex

Genes assigned to this bin (1):
- Ot_Chr2_g05862
